Propanoate metabolism - Stenotrophomonas acidaminiphila
KEGG pathway sacz00640
Organism: Stenotrophomonas acidaminiphila (Prokaryotes > Bacteria > other Gammaproteobacteria > Stenotrophomonas)
Derived from the reference map by orthology, which does not show that the pathway is active here.
Class: Metabolism > Carbohydrate metabolism

[Methylcitrate cycle (module M00982, complete in this genome)]
1) Oxaloacetate + Propanoyl-CoA <=> 2-Methylcitrate. 2-Methylcitrate + CoA <=> Propanoyl-CoA + Oxaloacetate + H2O (R00931, EC 2.3.3.5). Catalysed by 2-methylcitrate synthase: prpC (AOT14_26200).
2) 2-Methylcitrate => 2-Methyl-trans-aconitate. 2-Methylcitrate <=> 2-Methyl-trans-aconitate + H2O (R11263, EC 4.2.1.117). Catalysed by 2-methylcitrate dehydratase (2-methyl-trans-aconitate forming): acnA (AOT14_26190).
3) 2-Methyl-trans-aconitate <=> (Z)-But-2-ene-1,2,3-tricarboxylate (R11264, EC 5.3.3.-). Catalysed by 2-methylaconitate isomerase: fldA (AOT14_26180).
4) (Z)-But-2-ene-1,2,3-tricarboxylate <=> (2S,3R)-3-Hydroxybutane-1,2,3-tricarboxylate. (2S,3R)-3-Hydroxybutane-1,2,3-tricarboxylate <=> (Z)-But-2-ene-1,2,3-tricarboxylate + H2O (R04425, EC 4.2.1.99). Catalysed by aconitate hydratase 2 / 2-methylisocitrate dehydratase: acnB (AOT14_22100); aconitate hydratase A / 2-methylisocitrate dehydratase: acn (AOT14_22130).
5) (2S,3R)-3-Hydroxybutane-1,2,3-tricarboxylate <=> Succinate. (2S,3R)-3-Hydroxybutane-1,2,3-tricarboxylate <=> Pyruvate + Succinate (R00409, EC 4.1.3.30). Catalysed by isocitrate/methylisocitrate lyase: aceA (AOT14_34760); methylisocitrate lyase: prpB (AOT14_26220).
6) Succinate => Fumarate. Quinone + Succinate <=> Hydroquinone + Fumarate (R02164, EC 1.3.5.1). Catalysed by succinate dehydrogenase flavoprotein subunit: sdhA_2 (AOT14_16560); succinate dehydrogenase iron-sulfur subunit: sdhB (AOT14_16570); succinate dehydrogenase cytochrome b subunit: sdhC (AOT14_16540); succinate dehydrogenase membrane anchor subunit: sdhD (AOT14_16550).
7) Fumarate => (S)-Malate. (S)-Malate <=> Fumarate + H2O (R01082, EC 4.2.1.2). Catalysed by fumarate hydratase, class I: AOT14_17300; fumarate hydratase, class II: fumC (AOT14_23210).
8) (S)-Malate => Oxaloacetate. (S)-Malate + NAD+ <=> Oxaloacetate + NADH + H+ (R00342, EC 1.1.1.37). Catalysed by malate dehydrogenase: mdh (AOT14_08890).

[Further reactions]
  Propenoyl-CoA <=> 3-Hydroxypropionyl-CoA. 3-Hydroxypropionyl-CoA <=> Propenoyl-CoA + H2O (R03045, EC 4.2.1.17). Catalysed by 3-hydroxyacyl-CoA dehydrogenase / enoyl-CoA hydratase / 3-hydroxybutyryl-CoA epimerase: AOT14_12840.
  Propanoyl-CoA <=> Propionyladenylate. Propionyladenylate + CoA <=> AMP + Propanoyl-CoA (R00926, EC 6.2.1.1, 6.2.1.17). Catalysed by acetyl-CoA synthetase: acsA (AOT14_36510); propionyl-CoA synthetase: prpE (AOT14_08910).
  Propionyladenylate <=> Propanoate. ATP + Propanoate <=> Diphosphate + Propionyladenylate (R01354, EC 6.2.1.1, 6.2.1.17). Catalysed by acetyl-CoA synthetase: acsA; propionyl-CoA synthetase: prpE.
  Propanoyl phosphate <=> Propanoyl-CoA. Propanoyl-CoA + Orthophosphate <=> Propanoyl phosphate + CoA (R00921, EC 2.3.1.8). Catalysed by phosphate acetyltransferase: pta (AOT14_21190), AOT14_32420.
  Thiamin diphosphate + 2-Oxobutanoate => 2-(alpha-Hydroxypropyl)thiamine diphosphate. 2-Oxobutanoate + Thiamin diphosphate <=> 2-(alpha-Hydroxypropyl)thiamine diphosphate + CO2 (R10996, EC 1.2.4.4). Catalysed by 2-oxoisovalerate dehydrogenase E1 component subunit alpha: pdhA (AOT14_32820); 2-oxoisovalerate dehydrogenase E1 component subunit beta: AOT14_32830; 2-oxoisovalerate dehydrogenase E1 component: AOT14_22180.
  2-(alpha-Hydroxypropyl)thiamine diphosphate + Enzyme N6-(lipoyl)lysine <=> Enzyme N6-(S-propyldihydrolipoyl)lysine + Thiamin diphosphate (R10997, EC 1.2.4.4). Catalysed by 2-oxoisovalerate dehydrogenase E1 component subunit alpha: pdhA; 2-oxoisovalerate dehydrogenase E1 component subunit beta: AOT14_32830; 2-oxoisovalerate dehydrogenase E1 component: AOT14_22180.
  Enzyme N6-(S-propyldihydrolipoyl)lysine => Enzyme N6-(dihydrolipoyl)lysine + Propanoyl-CoA. Propanoyl-CoA + Enzyme N6-(dihydrolipoyl)lysine <=> CoA + Enzyme N6-(S-propyldihydrolipoyl)lysine (R10998, EC 2.3.1.168). Catalysed by 2-oxoisovalerate dehydrogenase E2 component (dihydrolipoyl transacylase): AOT14_32850.
  Enzyme N6-(dihydrolipoyl)lysine => Enzyme N6-(lipoyl)lysine. Enzyme N6-(dihydrolipoyl)lysine + NAD+ <=> Enzyme N6-(lipoyl)lysine + NADH + H+ (R07618, EC 1.8.1.4). Catalysed by dihydrolipoyl dehydrogenase: lpdA (AOT14_03040), odhL (AOT14_23300).
  Propanoate <=> Propanoyl phosphate. ATP + Propanoate <=> ADP + Propanoyl phosphate (R01353, EC 2.7.2.1). Catalysed by acetate kinase: ackA (AOT14_21360), tdcD (AOT14_32440).
  Propenoyl-CoA => Propanoyl-CoA. Propanoyl-CoA + NADP+ <=> Propenoyl-CoA + NADPH + H+ (R00919, EC 1.3.1.-). Catalysed by acrylyl-CoA reductase (NADPH): AOT14_26100.
  Acetyl-CoA => Malonyl-CoA. ATP + Acetyl-CoA + HCO3- <=> ADP + Orthophosphate + Malonyl-CoA (R00742, EC 6.4.1.2). Catalysed by acetyl-CoA carboxylase, biotin carboxylase subunit: accC (AOT14_31230); acetyl-CoA carboxylase carboxyl transferase subunit alpha: accA (AOT14_24960); acetyl-CoA carboxylase carboxyl transferase subunit beta: accD (AOT14_14960); acetyl-CoA carboxylase biotin carboxyl carrier protein: accB (AOT14_31220).
  Succinate <=> Succinyl-CoA. ATP + Succinate + CoA <=> ADP + Orthophosphate + Succinyl-CoA (R00405, EC 6.2.1.5). Catalysed by succinyl-CoA synthetase alpha subunit: sucD (AOT14_27410); succinyl-CoA synthetase beta subunit: sucC (AOT14_27420).

[Compounds on the reference map, across all species]
Acetyl-CoA; Oxaloacetate; Succinate; Thiamin diphosphate; Malonyl-CoA; Succinyl-CoA; beta-Alanine; Propanoyl-CoA; 2-Oxobutanoate; Glycerone phosphate; Propanoate; (S)-Lactate; 3-Oxopropanoate; (S)-Lactaldehyde; Propanal; Acrylic acid; Methylglyoxal; Propane-1,2-diol; (S)-Methylmalonyl-CoA; Propynoate; Lactoyl-CoA; Propenoyl-CoA; 3-Hydroxypropanoate; (R)-Methylmalonyl-CoA; Methylmalonate; 2-Methylcitrate; beta-Alanyl-CoA; Propanoyl phosphate; (Z)-But-2-ene-1,2,3-tricarboxylate; (2S,3R)-3-Hydroxybutane-1,2,3-tricarboxylate; Hydroxyacetone; 3-Hydroxypropionyl-CoA; Propane-1-ol; Propionyladenylate; 2-Hydroxybutanoic acid; 3-Oxopropionyl-CoA; (S)-Methylmalonate semialdehyde; Enzyme N6-(lipoyl)lysine; Enzyme N6-(dihydrolipoyl)lysine; 2-(alpha-Hydroxypropyl)thiamine diphosphate; Enzyme N6-(S-propyldihydrolipoyl)lysine; 2-Methyl-trans-aconitate

[Modules complete in this genome]
  Methylcitrate cycle (M00982)

[Related pathways]
  Glycolysis / Gluconeogenesis; Citrate cycle (TCA cycle); Glycine, serine and threonine metabolism; Cysteine and methionine metabolism; Valine, leucine and isoleucine degradation; beta-Alanine metabolism; Pyruvate metabolism; C5-Branched dibasic acid metabolism; Pantothenate and CoA biosynthesis
